Carbohydrate metabolism > starch metabolism > degradation > maltose metabolism
Elaeis guineensis, MapMan bin assignment (PLAZA 5.0)

Identifier: 3.2.3.5
Parent bin: Carbohydrate metabolism > starch metabolism > degradation
Child terms with annotated genes: Carbohydrate metabolism > starch metabolism > degradation > maltose metabolism > cytosolic glucanotransferase (DPE2) (1); Carbohydrate metabolism > starch metabolism > degradation > maltose metabolism > cytosolic alpha-glucan phosphorylase (2)

Carbohydrate metabolism > starch metabolism > degradation > maltose metabolism > cytosolic glucanotransferase (DPE2) (1):
p5.00_sc00032_p0128

Carbohydrate metabolism > starch metabolism > degradation > maltose metabolism > cytosolic alpha-glucan phosphorylase (2):
p5.00_sc00084_p0056, p5.00_sc00065_p0048
